Nitrogen metabolism in Aestuariimicrobium kwangyangense DSM 21549
Subsystem of EMBL GEMs Aestuariimicrobium kwangyangense DSM 21549, a genome-scale metabolic model of Aestuariimicrobium kwangyangense DSM 21549. It holds 6 reactions and 5 genes.
The model file names no subsystems; reactions are grouped by the subsystem or pathway that their identifiers have in BiGG, VMH, KEGG or MetaCyc, so a group may be only a fragment of its pathway.

- Allantoin + H2O -> Allantoate + H+ in the cytosol. Allantoinase (EC 3.5.2.5), encoded by WP_022909826.1.
- 2 H+ + Nitrate + 2 Reduced ferredoxin -> H2O + Nitrite + 2 Oxidized ferredoxin in the cytosol. Ferredoxin-nitrate reductase (EC 1.7.7.2), encoded by WP_084707761.1.
- 4 H+ + 3 NADH + Nitrite -> H2O + 3 NAD+ + Ammonium hydroxide in the cytosol. Nitrite reductase (NADH), encoded by WP_022909097.1 and WP_022909201.1 and WP_022909202.1.
- 4 H+ + 3 NADPH + Nitrite -> H2O + 3 NADP+ + Ammonium hydroxide in the cytosol. Nitrite reductase (NADPH) (EC 1.7.1.4), encoded by WP_022909097.1 and WP_022909201.1 and WP_022909202.1.
- 3 Ubiquinol-8 [cytosol] + 2 H+ [periplasm] + Nitrite [periplasm] -> 3 Ubiquinone-8 [cytosol] + 2 H2O [periplasm] + Ammonium [periplasm]. Nitrite Reductase (Ubiquinole-8, periplasm), no gene assigned.
- 2 H+ + H2O + (-)-Ureidoglycolate -> CO2 + Glyoxylate + 2 Ammonium in the cytosol. Ureidoglycolate hydrolase (EC 3.5.3.19), no gene assigned.

Genes: WP_022909826.1, WP_084707761.1, WP_022909097.1, WP_022909201.1, WP_022909202.1